# Protein translocation > mitochondrion > outer mitochondrion membrane SAM insertion system

Organism: Gossypium hirsutum
Source: MapMan bin assignment (PLAZA 5.0)

Protein translocation > mitochondrion > outer mitochondrion membrane SAM insertion system > component SAM/Tob55 (4):
Gohir.D01G053000 Gohir.A01G065600 Gohir.D06G167900 Gohir.A06G162400

Protein translocation > mitochondrion > outer mitochondrion membrane SAM insertion system > component Metaxin (2):
Gohir.A08G017900, Gohir.D08G028500

Identifier: 23.2.2
Parent bin: Protein translocation > mitochondrion
Child terms with annotated genes: Protein translocation > mitochondrion > outer mitochondrion membrane SAM insertion system > component SAM/Tob55 (4); Protein translocation > mitochondrion > outer mitochondrion membrane SAM insertion system > component Metaxin (2)
